# One carbon pool by folate - Brucepastera parasyntrophica
KEGG pathway bpaa00670
Organism: Brucepastera parasyntrophica (Prokaryotes > Bacteria > Spirochaetota > Brucepastera)
The steps and any description are KEGG's general ones. This genome's genes are matched to them by orthology.
Class: Metabolism > Metabolism of cofactors and vitamins

## C1-unit interconversion, prokaryotes (module M00140, partly present)
Step 1: Tetrahydrofolate <=> 5,10-Methylenetetrahydrofolate. 5,10-Methylenetetrahydrofolate + Glycine + H2O <=> Tetrahydrofolate + L-Serine (R00945, EC 2.1.2.1). Catalysed by glycine hydroxymethyltransferase: K7I13_02795.
Step 2: 5,10-Methylenetetrahydrofolate <=> 5,10-Methenyltetrahydrofolate. 5,10-Methylenetetrahydrofolate + NADP+ <=> 5,10-Methenyltetrahydrofolate + NADPH (R01220, EC 1.5.1.5). Catalysed by methylenetetrahydrofolate dehydrogenase (NADP+) / methenyltetrahydrofolate cyclohydrolase: K7I13_04800.
Step 3: 5,10-Methenyltetrahydrofolate <=> 10-Formyltetrahydrofolate. 5,10-Methenyltetrahydrofolate + H2O <=> 10-Formyltetrahydrofolate + H+ (R01655, EC 3.5.4.9). Catalysed by methylenetetrahydrofolate dehydrogenase (NADP+) / methenyltetrahydrofolate cyclohydrolase: K7I13_04800.
Step 4: 10-Formyltetrahydrofolate <=> Tetrahydrofolate. Reaction R00943. No gene is listed for this step.

## Further reactions
  5,10-Methylenetetrahydrofolate <=> Dihydrofolate. dUMP + 5,10-Methylenetetrahydrofolate <=> Dihydrofolate + dTMP (R02101, EC 2.1.1.45). Catalysed by thymidylate synthase: thyA (K7I13_09650).
  Dihydrofolate <=> Tetrahydrofolate. Tetrahydrofolate + NAD+ <=> Dihydrofolate + NADH + H+ (R00936, EC 1.5.1.3). Catalysed by dihydrofolate reductase: K7I13_09655.
  Dihydrofolate <=> Tetrahydrofolate. Tetrahydrofolate + NADP+ <=> Dihydrofolate + NADPH + H+ (R00939, EC 1.5.1.3). Catalysed by dihydrofolate reductase: K7I13_09655.
  5,10-Methylenetetrahydrofolate => 5-Methyltetrahydrofolate. 5-Methyltetrahydrofolate + NAD+ <=> 5,10-Methylenetetrahydrofolate + NADH + H+ (R07168, EC 1.5.1.54). Catalysed by methylenetetrahydrofolate reductase (NADH): metF (K7I13_04405).
  5,10-Methenyltetrahydrofolate => Tetrahydrofolate. 5'-Phosphoribosylglycinamide + 5,10-Methenyltetrahydrofolate + H2O <=> 5'-Phosphoribosyl-N-formylglycinamide + Tetrahydrofolate (R04326, EC 2.1.2.2). Catalysed by phosphoribosylglycinamide formyltransferase 1: purN (K7I13_11700).
  10-Formyltetrahydrofolate => Tetrahydrofolate. 10-Formyltetrahydrofolate + H2O <=> Formate + Tetrahydrofolate (R00944, EC 3.5.1.10). Catalysed by formyltetrahydrofolate deformylase: purU (K7I13_09815).
  10-Formyltetrahydrofolate => Tetrahydrofolate. L-Methionyl-tRNA + 10-Formyltetrahydrofolate <=> Tetrahydrofolate + N-Formylmethionyl-tRNA (R03940, EC 2.1.2.9). Catalysed by methionyl-tRNA formyltransferase: fmt (K7I13_11960).
  10-Formyltetrahydrofolate <=> Tetrahydrofolate. 10-Formyltetrahydrofolate + 5'-Phosphoribosylglycinamide <=> Tetrahydrofolate + 5'-Phosphoribosyl-N-formylglycinamide (R04325, EC 2.1.2.2). Catalysed by phosphoribosylglycinamide formyltransferase 1: purN.
  Folate => Tetrahydrofolate. Tetrahydrofolate + 2 NAD+ <=> Folate + 2 NADH + 2 H+ (R00937, EC 1.5.1.3). Catalysed by dihydrofolate reductase: K7I13_09655.
  Folate => Tetrahydrofolate. Tetrahydrofolate + 2 NADP+ <=> Folate + 2 NADPH + 2 H+ (R00940, EC 1.5.1.3). Catalysed by dihydrofolate reductase: K7I13_09655.
  Folate <=> Dihydrofolate. Dihydrofolate + NAD+ <=> Folate + NADH + H+ (R02235, EC 1.5.1.3). Catalysed by dihydrofolate reductase: K7I13_09655.
  Folate <=> Dihydrofolate. Dihydrofolate + NADP+ <=> Folate + NADPH + H+ (R02236, EC 1.5.1.3). Catalysed by dihydrofolate reductase: K7I13_09655.
